UDP-alpha-D-glucuronate biosynthesis in Bactrocera dorsalis

Class: Nucleotide-sugar biosynthesis. Proteins placed by automatic annotation (unreviewed entries).

Sub-pathway: UDP-alpha-D-glucuronate from UDP-alpha-D-glucose
Step 1 of 1: UDP-glucose 6-dehydrogenase (EC 1.1.1.22). Genes: LOC105233418 (A0A6I9W9M5)
  UDP-alpha-D-glucose + 2 NAD(+) + H2O = UDP-alpha-D-glucuronate + 2 NADH + 3 H(+) [RHEA:23596]
